Riboflavin biosynthesis in Trinickia dinghuensis

Class: Cofactor biosynthesis. Proteins placed by automatic annotation (unreviewed entries).

Sub-pathway: 2-hydroxy-3-oxobutyl phosphate from D-ribulose 5-phosphate
Step 1 of 1: 3,4-dihydroxy-2-butanone-4-phosphate synthase (EC 4.1.99.12). Genes: ribB (DWV00_25990, A0A3D8JU42), ribB (DWV00_05130, A0A3D8K3J7)
  D-ribulose 5-phosphate = (2S)-2-hydroxy-3-oxobutyl phosphate + formate + H(+) [RHEA:18457]

Sub-pathway: 5-amino-6-(D-ribitylamino)uracil from GTP
Step 1 of 4: GTP cyclohydrolase II (EC 3.5.4.25). Genes: ribA (DWV00_24910, A0A3D8JUL5)
  GTP + 4 H2O = 2,5-diamino-6-hydroxy-4-(5-phosphoribosylamino)-pyrimidine + formate + 2 phosphate + 3 H(+) [RHEA:23704]
Step 2 of 4: diaminohydroxyphosphoribosylaminopyrimidine deaminase (EC 3.5.4.26); 5-amino-6-(5-phosphoribosylamino)uracil reductase (EC 1.1.1.193). Genes: ribD (DWV00_27925, A0A3D8JRR7)
  2,5-diamino-6-hydroxy-4-(5-phosphoribosylamino)-pyrimidine + H2O + H(+) = 5-amino-6-(5-phospho-D-ribosylamino)uracil + NH4(+) [RHEA:21868]
  5-amino-6-(5-phospho-D-ribitylamino)uracil + NADP(+) = 5-amino-6-(5-phospho-D-ribosylamino)uracil + NADPH + H(+) [RHEA:17845]

Sub-pathway: riboflavin from 2-hydroxy-3-oxobutyl phosphate and 5-amino-6-(D-ribitylamino)uracil
Step 1 of 2: 6,7-dimethyl-8-ribityllumazine synthase (EC 2.5.1.78). Genes: ribH (DWV00_25985, A0A3D8JSJ3)
  (2S)-2-hydroxy-3-oxobutyl phosphate + 5-amino-6-(D-ribitylamino)uracil = 6,7-dimethyl-8-(1-D-ribityl)lumazine + phosphate + 2 H2O + H(+) [RHEA:26152]
